UDP-N-acetyl-alpha-D-glucosamine biosynthesis in Leishmania panamensis

Class: Nucleotide-sugar biosynthesis. Proteins placed by automatic annotation (unreviewed entries).

Sub-pathway: N-acetyl-alpha-D-glucosamine 1-phosphate from alpha-D-glucosamine 6-phosphate (route I)
Step 1 of 2: glucosamine-phosphate N-acetyltransferase (EC 2.3.1.4). Genes: LPMP_283170 (A0A088RV91)
  D-glucosamine 6-phosphate + acetyl-CoA = N-acetyl-D-glucosamine 6-phosphate + CoA + H(+) [RHEA:10292]
Step 2 of 2: phosphoacetylglucosamine mutase (EC 5.4.2.3). Genes: LPMP_070890 (A0A088RKT9)
  N-acetyl-alpha-D-glucosamine 1-phosphate = N-acetyl-D-glucosamine 6-phosphate [RHEA:23804]

Not placed at a step:
Other members. Genes: LPMP_130500 (A0A088RMM4)
